EMBL GEMs Monashia flava MUSC 78: Inorganic Ion Transport and Metabolism
Organism: Monashia flava MUSC 78
32 reactions and 19 genes.
The model file names no subsystems; reactions are grouped by the subsystem or pathway that their identifiers have in BiGG, VMH, KEGG or MetaCyc, so a group may be only a fragment of its pathway.

1. Copper (Cu+2) ABC transporter (periplasm), EC 3.6.3.4
   ATP [cytosol] + Cu2+ [cytosol] + H2O [cytosol] => ADP [cytosol] + H+ [cytosol] + Phosphate [cytosol] + Cu2+ [periplasm]
   Genes: WP_076262017.1 or WP_076262210.1

2. Glycosyl transferase
   Enterochelin + UDPglucose => H+ + UDP + Enterobactin monoglycosylated  (cytosol)
   Genes: WP_076259283.1 or WP_076261729.1

3. Glycosyl transferase
   UDPglucose + Enterobactin monoglycosylated => H+ + UDP + Salmochelin-S4  (cytosol)
   Genes: WP_076259283.1 or WP_076261729.1

4. FMNH2-dependent monooxygenase (methanesulfonate), EC 1.14.14.5
   Reduced FMN + Methanesulfonate + O2 => Formaldehyde + FMN + H+ + H2O + Sulfite  (cytosol)
   Genes: WP_076263059.1

5. Enterochelin transport (secretion periplasm)
   Enterochelin [periplasm] + H+ [periplasm] => H+ [cytosol] + Enterochelin [extracellular space]

6. Mercury (Hg+2) ABC transporter (periplasm)
   ATP [cytosol] + H2O [cytosol] + Hg2+ [cytosol] => ADP [cytosol] + H+ [cytosol] + Phosphate [cytosol] + Hg2+ [periplasm]
   Genes: WP_076262210.1

7. Mercury (Hg+2) transport out via proton antiport (periplasm)
   Hg2+ [cytosol] + H+ [periplasm] => H+ [cytosol] + Hg2+ [periplasm]
   Genes: WP_076264205.1

8. Potassium ABC transporter (periplasm), EC 3.6.3.12
   ATP [cytosol] + H2O [cytosol] + Potassium [periplasm] => ADP [cytosol] + H+ [cytosol] + Potassium [cytosol] + Phosphate [cytosol]
   Genes: WP_076261073.1 and WP_076261074.1 and WP_076261076.1

9. Potassium transport in via proton symport (periplasm)
   H+ [periplasm] + Potassium [periplasm] => H+ [cytosol] + Potassium [cytosol]
   Genes: WP_083707279.1

10. Magnesium (Mg+2) ABC transporter (ubtake, periplasm), EC 3.6.3.2
   ATP [cytosol] + H2O [cytosol] + Magnesium [periplasm] => ADP [cytosol] + H+ [cytosol] + Magnesium [cytosol] + Phosphate [cytosol]
   Genes: WP_076260582.1

11. Sodium proton antiporter (H:NA is 2) (periplasm)
   Sodium [cytosol] + 2 H+ [periplasm] => 2 H+ [cytosol] + Sodium [periplasm]
   Genes: WP_083707094.1

12. Sodium transport out via proton antiport (cytoplasm to periplasm)
   Sodium [cytosol] + H+ [periplasm] => H+ [cytosol] + Sodium [periplasm]
   Genes: WP_076259726.1

13. Ammonia reversible transport (periplasm)
   Ammonium [periplasm] <=> Ammonium [cytosol]
   Genes: none (spontaneous)

14. Nickle (Ni+2) ABC transporter (periplasm), EC 3.6.3.24
   ATP [cytosol] + H2O [cytosol] + Nickel [cytosol] => ADP [cytosol] + H+ [cytosol] + Phosphate [cytosol] + Nickel [periplasm]
   Genes: WP_076262210.1

15. Nickle (Ni+2) transport out via proton antiport (periplasm)
   Nickel [cytosol] + H+ [periplasm] => H+ [cytosol] + Nickel [periplasm]
   Genes: WP_076264205.1

16. O2 transport via diffusion (periplasm)
   O2 [periplasm] <=> O2 [cytosol]
   Genes: none (spontaneous)

17. Phosphate reversible transport via symport (periplasm)
   H+ [periplasm] + Phosphate [periplasm] <=> H+ [cytosol] + Phosphate [cytosol]
   Genes: WP_076261752.1

18. Salmochelin S4 transport secretion periplasm
   H+ [periplasm] + Salmochelin-S4 [periplasm] => H+ [cytosol] + Salmochelin-S4 [extracellular space]

19. Cadmium (Cd+2) ABC transporter (periplasm), EC 3.6.3.46
   ATP [cytosol] + Cadmium [cytosol] + H2O [cytosol] => ADP [cytosol] + H+ [cytosol] + Phosphate [cytosol] + Cadmium [periplasm]
   Genes: WP_076262210.1

20. Cadmium (+2) transport in via permease (no H+)
   Cadmium [periplasm] => Cadmium [cytosol]

21. Cadmium (Cd+2) transport out via proton antiport (periplasm)
   Cadmium [cytosol] + H+ [periplasm] => H+ [cytosol] + Cadmium [periplasm]
   Genes: WP_076264205.1

22. Cobalt (Co+2) ABC transporter (periplasm)
   ATP [cytosol] + Co2+ [cytosol] + H2O [cytosol] => ADP [cytosol] + H+ [cytosol] + Phosphate [cytosol] + Co2+ [periplasm]
   Genes: WP_076262210.1

23. Cobalt transport in via permease (no H+)
   Co2+ [periplasm] => Co2+ [cytosol]

24. Cobalt (Co+2) transport out via proton antiport (periplasm)
   Co2+ [cytosol] + H+ [periplasm] => H+ [cytosol] + Co2+ [periplasm]
   Genes: WP_076264205.1

25. Iron (II) transport in via proton symport (periplasm)
   Fe2+ [periplasm] + H+ [periplasm] => Fe2+ [cytosol] + H+ [cytosol]
   Genes: WP_083707390.1

26. Iron (Fe+2) transport out via proton antiport (periplasm)
   Fe2+ [cytosol] + H+ [periplasm] => H+ [cytosol] + Fe2+ [periplasm]
   Genes: WP_076264205.1

27. Ferroxidase, EC 1.16.3.1
   4 Fe2+ + 4 H+ + O2 => 4 Fe3+ + 2 H2O  (periplasm)
   Genes: WP_076259925.1

28. Manganese (Mn+2) transport out via proton antiport (periplasm)
   Mn2+ [cytosol] + H+ [periplasm] => H+ [cytosol] + Mn2+ [periplasm]
   Genes: WP_076264205.1

29. Manganese Mn2 transport via ABC system periplasm, EC 3.6.3.35
   ATP [cytosol] + H2O [cytosol] + Mn2+ [periplasm] => ADP [cytosol] + H+ [cytosol] + Mn2+ [cytosol] + Phosphate [cytosol]
   Genes: WP_076260980.1 and WP_083707161.1 and WP_083707180.1

30. Zinc (Zn+2) ABC transporter, efflux (periplasm), EC 3.6.3.5
   ATP [cytosol] + H2O [cytosol] + Zinc [cytosol] => ADP [cytosol] + H+ [cytosol] + Phosphate [cytosol] + Zinc [periplasm]
   Genes: WP_076262210.1

31. Zinc (Zn+2) transport via ABC system (periplasm), EC 3.6.3.5
   ATP [cytosol] + H2O [cytosol] + Zinc [periplasm] => ADP [cytosol] + H+ [cytosol] + Phosphate [cytosol] + Zinc [cytosol]
   Genes: WP_076260980.1 and WP_083707161.1 and WP_083707180.1

32. Zinc (Zn+2) transport out via proton antiport (periplasm)
   Zinc [cytosol] + H+ [periplasm] => H+ [cytosol] + Zinc [periplasm]
   Genes: WP_076264205.1